L-methionine biosynthesis via de novo pathway in Halarcobacter anaerophilus

Class: Amino-acid biosynthesis. Proteins placed by automatic annotation (unreviewed entries).

Sub-pathway: L-homoserine from L-aspartate
Step 1 of 3: aspartate kinase (EC 2.7.2.4). Genes: CRV06_05625 (A0A4Q0Y4I9), CRV06_00785 (A0A4Q0Y4N1)
  L-aspartate + ATP = 4-phospho-L-aspartate + ADP [RHEA:23776]
Step 2 of 3: aspartate-semialdehyde dehydrogenase (EC 1.2.1.11). Genes: asd (CRV06_01920, A0A4Q0Y5S9)
  L-aspartate 4-semialdehyde + phosphate + NADP(+) = 4-phospho-L-aspartate + NADPH + H(+) [RHEA:24284]
Step 3 of 3: homoserine dehydrogenase (EC 1.1.1.3). Genes: CRV06_03665 (A0A4V1LQA8)
  L-homoserine + NADP(+) = L-aspartate 4-semialdehyde + NADPH + H(+) [RHEA:15761]

Sub-pathway: L-methionine from L-homocysteine (MetE route)
Step 1 of 1: 5-methyltetrahydropteroyltriglutamate--homocysteine S-methyltransferase (EC 2.1.1.14). Genes: metE (CRV06_12470, A0A4Q0XWE6)
  5-methyltetrahydropteroyltri-L-glutamate + L-homocysteine = tetrahydropteroyltri-L-glutamate + L-methionine [RHEA:21196]

Sub-pathway: L-methionine from L-homocysteine (MetH route)
Step 1 of 1: methionine synthase (EC 2.1.1.13). Genes: metH (CRV06_03955, A0A4Q0Y4B4)
  (6S)-5-methyl-5,6,7,8-tetrahydrofolate + L-homocysteine = (6S)-5,6,7,8-tetrahydrofolate + L-methionine [RHEA:11172]

Sub-pathway: O-acetyl-L-homoserine from L-homoserine
Step 1 of 1: homoserine O-acetyltransferase (EC 2.3.1.31). Genes: metXA (CRV06_07000, A0A4Q0Y078)
  L-homoserine + acetyl-CoA = O-acetyl-L-homoserine + CoA [RHEA:13701]
